Pathway: Benzoate degradation - Pseudomonas benzopyrenica
KEGG pathway pben00362
Organism: Pseudomonas benzopyrenica (Prokaryotes > Bacteria > other Gammaproteobacteria > Pseudomonas)
Derived from the reference map by orthology, which does not show that the pathway is active here.
Only part of this genome's gene assignments is listed here.
Class: Metabolism > Xenobiotics biodegradation and metabolism

Reactions
* 2-Oxo-2,3-dihydrofuran-5-acetate => 3-Oxoadipate. 2-Oxo-2,3-dihydrofuran-5-acetate + H2O <=> 3-Oxoadipate (R02991, EC 3.1.1.24). Catalysed by 3-oxoadipate enol-lactonase: pcaD (V6W80_20975).
* Cyclohexane-1-carboxylate => trans-4-Hydroxycyclohexanecarboxylate. Cyclohexane-1-carboxylate + 2 Reduced ferredoxin + Oxygen + 2 H+ <=> trans-4-Hydroxycyclohexanecarboxylate + 2 Oxidized ferredoxin + H2O (R13327, EC 1.14.15.40). Catalysed by ferredoxin, 2Fe-2S: fdx (V6W80_17975).
* 3-Oxoadipyl-CoA => Succinyl-CoA + Acetyl-CoA. Succinyl-CoA + Acetyl-CoA <=> CoA + 3-Oxoadipyl-CoA (R00829, EC 2.3.1.16, 2.3.1.174). Catalysed by acetyl-CoA acyltransferase: fadA (V6W80_18175); 3-oxoadipyl-CoA thiolase: pcaF (V6W80_20990).
* 3,4-Dihydroxybenzoate => 3-Carboxy-cis,cis-muconate. 3,4-Dihydroxybenzoate + Oxygen <=> 3-Carboxy-cis,cis-muconate (R01631, EC 1.13.11.3). Catalysed by protocatechuate 3,4-dioxygenase, alpha subunit: pcaG (V6W80_02415); protocatechuate 3,4-dioxygenase, beta subunit: pcaH (V6W80_02410).
* 2-Carboxy-2,5-dihydro-5-oxofuran-2-acetate <=> 2-Oxo-2,3-dihydrofuran-5-acetate. 2-Carboxy-2,5-dihydro-5-oxofuran-2-acetate <=> 2-Oxo-2,3-dihydrofuran-5-acetate + CO2 (R03470, EC 4.1.1.44). Catalysed by 4-carboxymuconolactone decarboxylase: pcaC (V6W80_20970).
* 4-Hydroxybenzoate <=> 3,4-Dihydroxybenzoate. 4-Hydroxybenzoate + Oxygen + NADPH + H+ <=> 3,4-Dihydroxybenzoate + NADP+ + H2O (R01298, EC 1.14.13.2). Catalysed by p-hydroxybenzoate 3-monooxygenase: pobA (V6W80_10925).
* 4-Hydroxybenzoyl-CoA => 4-Hydroxybenzoate. 4-Hydroxybenzoyl-CoA + H2O <=> 4-Hydroxybenzoate + CoA (R01301, EC 3.1.2.23). Catalysed by 4-hydroxybenzoyl-CoA thioesterase: ybgC (V6W80_15635).
* 3-Hydroxypimeloyl-CoA => 3-Oxopimeloyl-CoA. 3-Hydroxypimeloyl-CoA + NAD+ <=> 3-Oxopimeloyl-CoA + NADH + H+ (R05305, EC 1.1.1.35). Catalysed by 3-hydroxyacyl-CoA dehydrogenase / enoyl-CoA hydratase / 3-hydroxybutyryl-CoA epimerase / enoyl-CoA isomerase: fadB (V6W80_18180).
* 3-Oxopimeloyl-CoA => Glutaryl-CoA. 3-Oxopimeloyl-CoA + CoA <=> Glutaryl-CoA + Acetyl-CoA (R05586, EC 2.3.1.16). Catalysed by acetyl-CoA acyltransferase: fadA.
* Crotonoyl-CoA => (S)-3-Hydroxybutanoyl-CoA. (S)-3-Hydroxybutanoyl-CoA <=> Crotonoyl-CoA + H2O (R03026, EC 4.2.1.17). Catalysed by 3-hydroxyacyl-CoA dehydrogenase / enoyl-CoA hydratase / 3-hydroxybutyryl-CoA epimerase / enoyl-CoA isomerase: fadB.
* Acetoacetyl-CoA => Acetyl-CoA. 2 Acetyl-CoA <=> CoA + Acetoacetyl-CoA (R00238, EC 2.3.1.16). Catalysed by acetyl-CoA acyltransferase: fadA.
